# RNA processing > organelle machinery > pre-mRNA splicing > mitochondrial RNA splicing > group-II intron splicing

Organism: Ceratophyllum demersum
Source: MapMan bin assignment (PLAZA 5.0)

RNA processing > organelle machinery > pre-mRNA splicing > mitochondrial RNA splicing > group-II intron splicing > maturase (MatR) (1):
CDE02G0303

RNA processing > organelle machinery > pre-mRNA splicing > mitochondrial RNA splicing > group-II intron splicing > splicing factor (MISF26) (1):
CDE02G1611

RNA processing > organelle machinery > pre-mRNA splicing > mitochondrial RNA splicing > group-II intron splicing > splicing factor (MISF68) (1):
CDE04G2662

RNA processing > organelle machinery > pre-mRNA splicing > mitochondrial RNA splicing > group-II intron splicing > type-I splicing factor (nMAT1/2) (3):
CDE06G1020, CDE11G0149, CDE12G0679

RNA processing > organelle machinery > pre-mRNA splicing > mitochondrial RNA splicing > group-II intron splicing > type-II splicing factor (nMAT3/4) (1):
- CDE05G2135

RNA processing > organelle machinery > pre-mRNA splicing > mitochondrial RNA splicing > group-II intron splicing > RNA helicase (PMH) (1):
CDE03G0059

RNA processing > organelle machinery > pre-mRNA splicing > mitochondrial RNA splicing > group-II intron splicing > splicing factor (mTERF) (1):
CDE01G0187

RNA processing > organelle machinery > pre-mRNA splicing > mitochondrial RNA splicing > group-II intron splicing > trans-splicing factor (OTP43) (1):
CDE10G1349

RNA processing > organelle machinery > pre-mRNA splicing > mitochondrial RNA splicing > group-II intron splicing > splicing factor (WTF9) (1):
- CDE06G1879

RNA processing > organelle machinery > pre-mRNA splicing > mitochondrial RNA splicing > group-II intron splicing > splicing factor (mCSF) (1):
- CDE02G1372

RNA processing > organelle machinery > pre-mRNA splicing > mitochondrial RNA splicing > group-II intron splicing > splicing factor (mPTH) (1):
- CDE10G0524

Identifier: 16.11.4.2.1
Parent bin: RNA processing > organelle machinery > pre-mRNA splicing > mitochondrial RNA splicing
Child terms with annotated genes: RNA processing > organelle machinery > pre-mRNA splicing > mitochondrial RNA splicing > group-II intron splicing > maturase (MatR) (1); RNA processing > organelle machinery > pre-mRNA splicing > mitochondrial RNA splicing > group-II intron splicing > splicing factor (MISF26) (1); RNA processing > organelle machinery > pre-mRNA splicing > mitochondrial RNA splicing > group-II intron splicing > splicing factor (MISF68) (1); RNA processing > organelle machinery > pre-mRNA splicing > mitochondrial RNA splicing > group-II intron splicing > type-I splicing factor (nMAT1/2) (3); RNA processing > organelle machinery > pre-mRNA splicing > mitochondrial RNA splicing > group-II intron splicing > type-II splicing factor (nMAT3/4) (1); RNA processing > organelle machinery > pre-mRNA splicing > mitochondrial RNA splicing > group-II intron splicing > RNA helicase (PMH) (1); RNA processing > organelle machinery > pre-mRNA splicing > mitochondrial RNA splicing > group-II intron splicing > splicing factor (mTERF) (1); RNA processing > organelle machinery > pre-mRNA splicing > mitochondrial RNA splicing > group-II intron splicing > trans-splicing factor (OTP43) (1); RNA processing > organelle machinery > pre-mRNA splicing > mitochondrial RNA splicing > group-II intron splicing > splicing factor (WTF9) (1); RNA processing > organelle machinery > pre-mRNA splicing > mitochondrial RNA splicing > group-II intron splicing > splicing factor (mCSF) (1); RNA processing > organelle machinery > pre-mRNA splicing > mitochondrial RNA splicing > group-II intron splicing > splicing factor (mPTH) (1)
